Organism: Desulfovibrio piger. Proteins placed by automatic annotation (unreviewed entries).

Member: glycerol-3-phosphate dehydrogenase [NAD(P)(+)] (EC 1.1.1.94); glycerol-3-phosphate dehydrogenase (NAD(+)) (EC 1.1.1.8). Genes: gpsA (DESPIGER_2250, A0A1K1LHA0)
  sn-glycerol 3-phosphate + NAD(+) = dihydroxyacetone phosphate + NADH + H(+) [RHEA:11092]
  sn-glycerol 3-phosphate + NADP(+) = dihydroxyacetone phosphate + NADPH + H(+) [RHEA:11096]

Pathway: glycerophospholipid metabolism (membrane lipid metabolism) in Desulfovibrio piger.
